A KEGG organism pathway
Organism: Kosakonia oryzendophytica (Prokaryotes > Bacteria > Enterobacteria > Kosakonia)
The steps and any description are KEGG's general ones. This genome's genes are matched to them by orthology.
Only part of this genome's gene assignments is listed here.

Reactions:
* Phenylpyruvate <=> L-Phenylalanine. L-Phenylalanine + 2-Oxoglutarate <=> Phenylpyruvate + L-Glutamate (R00694, EC 2.6.1.1, 2.6.1.57, 2.6.1.9). Catalysed by aspartate aminotransferase: O9K67_16035; histidinol-phosphate aminotransferase: hisC (O9K67_08760); aromatic-amino-acid transaminase: tyrB (O9K67_22940).
* D-Phenylalanine => Phenylpyruvate. D-Phenylalanine + H2O + Quinone <=> Phenylpyruvate + Ammonia + Hydroquinone (R01374, EC 1.4.5.1). Catalysed by D-amino-acid dehydrogenase: O9K67_10675.
* D-Phenylalanine <=> Phenylpyruvate. D-Phenylalanine + 2-Oxoglutarate <=> Phenylpyruvate + D-Glutamate (R01582, EC 2.6.1.21). Catalysed by D-alanine transaminase: O9K67_19585.
* L-Phenylalanine => N-Acetyl-L-phenylalanine. Acetyl-CoA + L-Phenylalanine <=> CoA + N-Acetyl-L-phenylalanine (R00693, EC 2.3.1.53). Catalysed by L-phenylalanine/L-methionine N-acetyltransferase: yhhY (O9K67_01815).
* L-Phenylalanine => 2-Phenylacetamide. L-Phenylalanine + Oxygen <=> 2-Phenylacetamide + CO2 (R00698, EC 1.11.1.21). Catalysed by catalase-peroxidase: katG (O9K67_11040).

This pathway is Phenylalanine metabolism - Kosakonia oryzendophytica.
KEGG pathway koo00360
Class: Metabolism > Amino acid metabolism
